Myo-inositol degradation into D-glucuronate in Armillaria ostoyae

Class: Polyol metabolism. Proteins placed by automatic annotation (unreviewed entries).

Sub-pathway: D-glucuronate from myo-inositol
Step 1 of 1: inositol oxygenase (EC 1.13.99.1). Genes: ARMOST_02584 (A0A284QSA9), ARMOST_18205 (A0A284S178)
  myo-inositol + O2 = D-glucuronate + H2O + H(+) [RHEA:23696]
